Nitrate reduction (assimilation) in Sphingopyxis flava

Class: Nitrogen metabolism. Proteins placed by automatic annotation (unreviewed entries).

Other members. Genes: SAMN06295937_1001108 (A0A1T4ZSC1)
